Urea degradation in Ktedonobacter racemifer DSM 44963

Class: Nitrogen metabolism. Proteins placed by automatic annotation (unreviewed entries).

Sub-pathway: CO(2) and NH(3) from urea (urease route)
Step 1 of 1: urease (EC 3.5.1.5). Genes: ureA (Krac_2097, D6U4F2), ureB (Krac_2098, D6U4F3), ureC (Krac_2099, D6U4F4)
  urea + 2 H2O + H(+) = hydrogencarbonate + 2 NH4(+) [RHEA:20557]
